Alanine and aspartate metabolism in Shigella sonnei 3226 85
Subsystem of AGORA2 Shigella sonnei 3226 85, a genome-scale metabolic model of Shigella sonnei 3226 85, version 2.01. It holds 10 reactions and 10 genes.

- L-alanine <=> D-alanine in the cytosol. Alanine Racemase (EC 5.1.1.1), encoded by Shigella_sonnei_3226_85__.RAST.CDS.1762 or Shigella_sonnei_3226_85__.RAST.CDS.5274.
- 2 D-alanine + ATP => ADP + D-Alanyl-D-alanine + H+ + phosphate in the cytosol. D-alanine--D-alanine ligase (EC 6.3.2.4), no gene assigned.
- D-alanine + FAD + H2O => FADH2 + Ammonium + Pyruvate in the cytosol. D-Amino acid dehydrogenase (EC 1.4.99.1), encoded by Shigella_sonnei_3226_85__.RAST.CDS.1761.
- N(omega)-(L-Arginino)succinate <=> L-arginine + Fumarate in the cytosol. Argininosuccinate Lyase (EC 4.3.2.1), encoded by Shigella_sonnei_3226_85__.RAST.CDS.1195.
- L-aspartate + ATP + L-citrulline => AMP + N(omega)-(L-Arginino)succinate + H+ + Diphosphate in the cytosol. Argininosuccinate Synthase (EC 6.3.4.5), encoded by Shigella_sonnei_3226_85__.RAST.CDS.4337.
- L-aspartate + ATP + L-glutamine + H2O => AMP + L-asparagine + L-glutamate + H+ + Diphosphate in the cytosol. Asparagine Synthase (Glutamine-Hydrolysing) (EC 6.3.5.4), encoded by Shigella_sonnei_3226_85__.RAST.CDS.1131.
- L-asparagine + H2O => L-aspartate + Ammonium in the cytosol. L-Asparagine Amidohydrolase / Cyanoamino Acid Metabolism / Nitrogen Metabolism Ec:3.5.1.1 Ec:3.5.1.38, encoded by Shigella_sonnei_3226_85__.RAST.CDS.4092.
- L-aspartate + ATP + Ammonium => AMP + L-asparagine + H+ + Diphosphate in the cytosol. asparagine synthetase (EC 6.3.1.1), encoded by Shigella_sonnei_3226_85__.RAST.CDS.4961.
- L-aspartate => Fumarate + Ammonium in the cytosol. L-aspartase (EC 4.3.1.1), encoded by Shigella_sonnei_3226_85__.RAST.CDS.42.
- 2-Oxoglutarate + L-aspartate <=> L-glutamate + Oxaloacetate in the cytosol. Aspartate Transaminase (EC 2.6.1.1), encoded by Shigella_sonnei_3226_85__.RAST.CDS.1496.